A KEGG organism pathway
Organism: Scyliorhinus torazame (cloudy catshark) (Eukaryotes > Animals > other Vertebrates > Cartilaginous fishes)
Projected from a reference pathway through KEGG orthologs, so not all of it need apply to this organism.
Only part of this genome's gene assignments is listed here.

[Reaction sequence 1 (genes listed for only part of it)]
Step 1: sn-Glycerol 3-phosphate => 1-Acyl-sn-glycerol 3-phosphate. Reaction R00851.
Step 2: 1-Acyl-sn-glycerol 3-phosphate => Phosphatidate. Phosphatidate + CoA <=> 1-Acyl-sn-glycerol 3-phosphate + Acyl-CoA (R02241, EC 2.3.1.51). Catalysed by lysophosphatidic acid acyltransferase / lysophosphatidylinositol acyltransferase: agpat4 (140419749), 140427613.
Step 3: Phosphatidate => 1,2-Diacyl-sn-glycerol. Phosphatidate + H2O <=> 1,2-Diacyl-sn-glycerol + Orthophosphate (R02239, EC 3.1.3.4). Catalysed by phospholipid phosphatase: plpp3 (140426263).
Step 4: 1,2-Diacyl-sn-glycerol => Triacylglycerol. Reaction R02251.

[Further reactions]
* 1-Acylglycerol => 1,2-Diacyl-sn-glycerol. Acyl-CoA + 1-Acylglycerol <=> CoA + 1,2-Diacyl-sn-glycerol (R03755, EC 2.3.1.22). Catalysed by DGAT1/2-independent enzyme synthesizing storage lipids: tmem68 (140385520).
* 1,2-Diacyl-sn-glycerol => Phosphatidate. ATP + 1,2-Diacyl-sn-glycerol <=> ADP + Phosphatidate (R02240, EC 2.7.1.107). Catalysed by diacylglycerol kinase (ATP): 140389979, dgkg (140393286), dgkb (140425166), dgkh (140428196).
* 1-Acylglycerol => 1,2-Diacyl-sn-glycerol. 2,3-Dehydroacyl-CoA + 1-Acylglycerol <=> CoA + 1,2-Diacyl-sn-glycerol (R03756, EC 2.3.1.22). Catalysed by DGAT1/2-independent enzyme synthesizing storage lipids: tmem68.
* D-Glyceraldehyde <=> D-Glycerate. D-Glyceraldehyde + NAD+ + H2O <=> D-Glycerate + NADH + H+ (R01752, EC 1.2.1.3). Catalysed by aldehyde dehydrogenase (NAD+): aldh16a1 (140403981); aldehyde dehydrogenase family 7 member A1: aldh7a1 (140429497).

Name of this pathway: Glycerolipid metabolism - Scyliorhinus torazame (cloudy catshark)
KEGG pathway stoz00561
Class: Metabolism > Lipid metabolism
